# DNA damage response > photoreactivation > 6-4-type photolyase (UVR3)

Organism: Ananas comosus
Source: MapMan bin assignment (PLAZA 5.0)

Genes assigned to this bin (1):
- Aco014294

Identifier: 14.9.1
Parent bin: DNA damage response > photoreactivation
